Cell cycle organisation > mitosis and meiosis > chromosome segregation
Sorghum bicolor, MapMan bin assignment (PLAZA 5.0)

Identifier: 13.3.2
Parent bin: Cell cycle organisation > mitosis and meiosis
Child terms with annotated genes: Cell cycle organisation > mitosis and meiosis > chromosome segregation > prospindle assembly factor (TPX2) (1); Cell cycle organisation > mitosis and meiosis > chromosome segregation > centromere assembly and maintenance (7); Cell cycle organisation > mitosis and meiosis > chromosome segregation > kinetochore proteins (11); Cell cycle organisation > mitosis and meiosis > chromosome segregation > microtubule destabilizing motor protein (Kinesin-13) (3)

Cell cycle organisation > mitosis and meiosis > chromosome segregation > prospindle assembly factor (TPX2) (1):
- LOC8080726 (protein TPX2)

Cell cycle organisation > mitosis and meiosis > chromosome segregation > centromere assembly and maintenance (7):
LOC8055358, LOC8063747, LOC8068154, LOC8079710, LOC8083184, LOC8084643, LOC8086190

Cell cycle organisation > mitosis and meiosis > chromosome segregation > kinetochore proteins (11):
LOC110433823, LOC8058036, LOC8067321, LOC8075865, LOC8078058, LOC8080153, LOC8080163, LOC8082174, LOC8085885, Sobic.001G016201, Sobic.007G177901

Cell cycle organisation > mitosis and meiosis > chromosome segregation > microtubule destabilizing motor protein (Kinesin-13) (3):
- LOC8054912 (kinesin-like protein KIN-13B)
- LOC8069531 (kinesin-like protein KIN-13A)
- LOC8075341 (kinesin-like protein KIN-13A)
